N(7)-methylguanine-tRNA biosynthesis in Erythrobacter sanguineus

Class: tRNA modification. Proteins placed by automatic annotation (unreviewed entries).

Member: tRNA (guanine(46)-N(7))-methyltransferase (EC 2.1.1.33). Genes: trmB (SAMN02745193_01631, A0A1M7SG13)
  guanosine(46) in tRNA + S-adenosyl-L-methionine = N(7)-methylguanosine(46) in tRNA + S-adenosyl-L-homocysteine [RHEA:42708]
